A KEGG organism pathway
Organism: Shewanella benthica (Prokaryotes > Bacteria > other Gammaproteobacteria > Shewanella)
Genes are placed on KEGG's reference pathway by orthology. The organism may not use every step.

Reaction sequence 1 (genes listed for only part of it):
Step 1: L-Aspartate => 4-Phospho-L-aspartate. ATP + L-Aspartate <=> ADP + 4-Phospho-L-aspartate (R00480, EC 2.7.2.4). Catalysed by aspartate kinase: lysC (SHEWBE_1287); bifunctional aspartokinase / homoserine dehydrogenase 1: thrA (SHEWBE_1666); bifunctional aspartokinase / homoserine dehydrogenase 2: metL (SHEWBE_4430).
Step 2: 4-Phospho-L-aspartate => L-Aspartate 4-semialdehyde. L-Aspartate 4-semialdehyde + Orthophosphate + NADP+ <=> 4-Phospho-L-aspartate + NADPH + H+ (R02291, EC 1.2.1.11). Catalysed by aspartate-semialdehyde dehydrogenase: usg (SHEWBE_2236).
Step 3: L-Aspartate 4-semialdehyde <=> L-Homoserine. L-Homoserine + NAD+ <=> L-Aspartate 4-semialdehyde + NADH + H+ (R01773, EC 1.1.1.3). Catalysed by bifunctional aspartokinase / homoserine dehydrogenase 1: thrA; bifunctional aspartokinase / homoserine dehydrogenase 2: metL. Alternatively: L-Homoserine + NADP+ <=> L-Aspartate 4-semialdehyde + NADPH + H+ (R01775, EC 1.1.1.3). Catalysed by bifunctional aspartokinase / homoserine dehydrogenase 1: thrA; bifunctional aspartokinase / homoserine dehydrogenase 2: metL.
Step 4: L-Homoserine <=> O-Succinyl-L-homoserine. Succinyl-CoA + L-Homoserine <=> CoA + O-Succinyl-L-homoserine (R01777, EC 2.3.1.46). Catalysed by homoserine O-succinyltransferase/O-acetyltransferase: metA (SHEWBE_2026).
Step 5: O-Succinyl-L-homoserine => L-Cystathionine. O-Succinyl-L-homoserine + L-Cysteine <=> L-Cystathionine + Succinate (R03260, EC 2.5.1.48). Catalysed by cystathionine gamma-synthase: metB (SHEWBE_4431).
Step 6: From the product of step 3: L-Homoserine => O-Phospho-L-homoserine. ATP + L-Homoserine <=> ADP + O-Phospho-L-homoserine (R01771, EC 2.7.1.39). Catalysed by homoserine kinase: thrB (SHEWBE_1667).
Step 7: O-Phospho-L-homoserine => L-Cystathionine. Reaction R13363. No gene is listed for this step.
Step 8: L-Cystathionine => L-Homocysteine. L-Cystathionine + H2O <=> L-Homocysteine + Ammonia + Pyruvate (R01286, EC 4.4.1.13). Catalysed by cysteine-S-conjugate beta-lyase: metC (SHEWBE_2382).
Step 9: L-Homocysteine => L-Methionine. 5-Methyltetrahydrofolate + L-Homocysteine <=> Tetrahydrofolate + L-Methionine (R00946, EC 2.1.1.13). Catalysed by 5-methyltetrahydrofolate--homocysteine methyltransferase: metH (SHEWBE_1368). Alternatively: 5-Methyltetrahydropteroyltri-L-glutamate + L-Homocysteine <=> Tetrahydropteroyltri-L-glutamate + L-Methionine (R04405, EC 2.1.1.14). Catalysed by 5-methyltetrahydropteroyltriglutamate--homocysteine methyltransferase: metE (SHEWBE_4099).

Reaction sequence 2:
Step 1: L-Serine <=> O-Acetyl-L-serine. L-Serine + Acetyl-CoA <=> O-Acetyl-L-serine + CoA (R00586, EC 2.3.1.30). Catalysed by serine O-acetyltransferase: nifP (SHEWBE_3407), cysE (SHEWBE_0024).
Step 2: O-Acetyl-L-serine + Hydrogen sulfide => L-Cysteine. O-Acetyl-L-serine + Hydrogen sulfide <=> L-Cysteine + Acetate (R00897, EC 2.5.1.47). Catalysed by cysteine synthase: SHEWBE_2606, cysK (SHEWBE_3355).

Reaction sequence 3 (genes listed for only part of it):
Step 1: L-Methionine => S-Adenosyl-L-methionine. Orthophosphate + Diphosphate + S-Adenosyl-L-methionine <=> ATP + L-Methionine + H2O (R00177, EC 2.5.1.6). Catalysed by S-adenosylmethionine synthetase: metK (SHEWBE_1449).
Step 2: S-Adenosyl-L-methionine => S-Adenosylmethioninamine. S-Adenosyl-L-methionine + H+ <=> S-Adenosylmethioninamine + CO2 (R00178, EC 4.1.1.50). Catalysed by S-adenosylmethionine decarboxylase: SHEWBE_2432.
Step 3: S-Adenosylmethioninamine => 5'-Methylthioadenosine. S-Adenosylmethioninamine + Putrescine <=> 5'-Methylthioadenosine + Spermidine (R01920, EC 2.5.1.16). Catalysed by spermidine synthase: SHEWBE_2953, speE (SHEWBE_1231).
Step 4: 5'-Methylthioadenosine => 5-Methylthio-D-ribose. 5'-Methylthioadenosine + H2O <=> Adenine + 5-Methylthio-D-ribose (R01401, EC 3.2.2.9). Catalysed by adenosylhomocysteine nucleosidase: pfs (SHEWBE_1605).
Step 5: 5-Methylthio-D-ribose => S-Methyl-5-thio-D-ribose 1-phosphate. Reaction R04143. No gene is listed for this step.
  Alternative to steps 4-5: 5'-Methylthioadenosine => S-Methyl-5-thio-D-ribose 1-phosphate. 5'-Methylthioadenosine + Orthophosphate <=> Adenine + S-Methyl-5-thio-D-ribose 1-phosphate (R01402, EC 2.4.2.28). Catalysed by purine-nucleoside/S-methyl-5'-thioadenosine phosphorylase / adenosine deaminase: yfiH (SHEWBE_4065).
Step 6: S-Methyl-5-thio-D-ribose 1-phosphate => S-Methyl-5-thio-D-ribulose 1-phosphate. Reaction R04420. No gene is listed for this step.
Step 7: S-Methyl-5-thio-D-ribulose 1-phosphate => 2,3-Diketo-5-methylthiopentyl-1-phosphate. Reaction R07392. No gene is listed for this step.
Step 8: 2,3-Diketo-5-methylthiopentyl-1-phosphate => 2-Hydroxy-3-keto-5-methylthiopentenyl-1-phosphate. Reaction R07393. No gene is listed for this step.
Step 9: 2-Hydroxy-3-keto-5-methylthiopentenyl-1-phosphate => 1,2-Dihydroxy-5-(methylthio)pent-1-en-3-one. Reaction R07394. No gene is listed for this step.
  Alternative to steps 8-9: 2,3-Diketo-5-methylthiopentyl-1-phosphate => 1,2-Dihydroxy-5-(methylthio)pent-1-en-3-one. 2,3-Diketo-5-methylthiopentyl-1-phosphate + H2O <=> 1,2-Dihydroxy-5-(methylthio)pent-1-en-3-one + Orthophosphate (R07395, EC 3.1.3.77). Catalysed by enolase-phosphatase E1: mtnC (SHEWBE_0471).
Step 10: 1,2-Dihydroxy-5-(methylthio)pent-1-en-3-one => 4-Methylthio-2-oxobutanoic acid. Reaction R07364. No gene is listed for this step.
Step 11: 4-Methylthio-2-oxobutanoic acid => L-Methionine. 4-Methylthio-2-oxobutanoic acid + L-Glutamate <=> L-Methionine + 2-Oxoglutarate (R07396, EC 2.6.1.57). Catalysed by aromatic-amino-acid transaminase: aspC (SHEWBE_2696).

Reaction sequence 4 (genes listed for only part of it):
Step 1: L-Methionine => S-Adenosyl-L-methionine. Reaction R00177 (metK), as in step 1 of reaction sequence 3.
Step 2: S-Adenosyl-L-methionine => S-Adenosyl-L-homocysteine. Reaction R10404. No gene is listed for this step.
Step 3: S-Adenosyl-L-homocysteine => S-Ribosyl-L-homocysteine. S-Adenosyl-L-homocysteine + H2O <=> S-Ribosyl-L-homocysteine + Adenine (R00194, EC 3.2.2.9). Catalysed by adenosylhomocysteine nucleosidase: pfs.
Step 4: S-Ribosyl-L-homocysteine => L-Homocysteine. S-Ribosyl-L-homocysteine <=> (S)-4,5-Dihydroxypentane-2,3-dione + L-Homocysteine (R01291, EC 4.4.1.21). Catalysed by S-ribosylhomocysteine lyase: luxS (SHEWBE_3976).
Step 5: L-Homocysteine => L-Cystathionine. Reaction R10305. No gene is listed for this step.
Step 6: L-Cystathionine <=> L-Cysteine. Reaction R01001. No gene is listed for this step.

Further reactions:
  S-Adenosyl-L-methionine => S-Adenosyl-L-homocysteine. S-Adenosyl-L-methionine + DNA cytosine <=> S-Adenosyl-L-homocysteine + 5-Methylcytosine in DNA (R04858, EC 2.1.1.37). Catalysed by DNA (cytosine-5)-methyltransferase 1: SHEWBE_3010.
  L-Methionine => Methanethiol. L-Methionine + H2O <=> Methanethiol + Ammonia + 2-Oxobutanoate (R00654, EC 4.4.1.11). Catalysed by methionine-gamma-lyase: mgl (SHEWBE_2139).
  Methanethiol => L-Methionine. O-Acetyl-L-homoserine + Methanethiol <=> L-Methionine + Acetate (R00651, EC 2.5.1.49). Catalysed by O-acetylhomoserine (thiol)-lyase: metY (SHEWBE_1747).
  L-Homoserine => O-Acetyl-L-homoserine. Acetyl-CoA + L-Homoserine <=> CoA + O-Acetyl-L-homoserine (R01776, EC 2.3.1.31). Catalysed by homoserine O-succinyltransferase/O-acetyltransferase: metA.
  O-Acetyl-L-homoserine => L-Homocysteine. O-Acetyl-L-homoserine + Hydrogen sulfide <=> L-Homocysteine + Acetate (R01287, EC 2.5.1.49). Catalysed by O-acetylhomoserine (thiol)-lyase: metY.
  O-Acetyl-L-homoserine => L-Homocysteine. O-Acetyl-L-homoserine + Thiosulfate + Thioredoxin + H+ <=> L-Homocysteine + Sulfite + Thioredoxin disulfide + Acetate (R02026). Catalysed by cystathionine gamma-synthase: metB; O-acetylhomoserine (thiol)-lyase: metY.
  O-Acetyl-L-homoserine => L-Cystathionine. O-Acetyl-L-homoserine + L-Cysteine <=> L-Cystathionine + Acetate (R03217, EC 2.5.1.48). Catalysed by cystathionine gamma-synthase: metB.
  O-Succinyl-L-homoserine => 2-Oxobutanoate. O-Succinyl-L-homoserine + H2O <=> 2-Oxobutanoate + Succinate + Ammonia (R00999, EC 2.5.1.48). Catalysed by cystathionine gamma-synthase: metB.
  2-Oxobutanoate <=> (S)-2-Aminobutanoate. (S)-2-Aminobutanoate + 2-Oxoglutarate <=> 2-Oxobutanoate + L-Glutamate (R10991, EC 2.6.1.42). Catalysed by branched-chain amino acid aminotransferase: ilvE (SHEWBE_0018), ilvE (SHEWBE_0123).
  (S)-2-Aminobutanoate => gamma-L-Glutamyl-L-2-aminobutyrate. ATP + L-Glutamate + (S)-2-Aminobutanoate <=> ADP + Orthophosphate + gamma-L-Glutamyl-L-2-aminobutyrate (R10993, EC 6.3.2.2). Catalysed by glutamate---cysteine ligase: gshA (SHEWBE_3805).
  gamma-L-Glutamyl-L-2-aminobutyrate => Ophthalmate. ATP + gamma-L-Glutamyl-L-2-aminobutyrate + Glycine <=> ADP + Orthophosphate + Ophthalmate (R10994, EC 6.3.2.3). Catalysed by glutathione synthase: gshB (SHEWBE_4361).
  O-Succinyl-L-homoserine => L-Homocysteine. O-Succinyl-L-homoserine + Hydrogen sulfide <=> L-Homocysteine + Succinate (R01288, EC 2.5.1.48). Catalysed by cystathionine gamma-synthase: metB.
  L-Cysteine <=> Pyruvate. L-Cysteine + H2O <=> Hydrogen sulfide + Pyruvate + Ammonia (R00782, EC 4.4.1.13). Catalysed by cysteine-S-conjugate beta-lyase: metC.
  3-Sulfino-L-alanine => 3-Sulfinylpyruvate. 3-Sulfino-L-alanine + 2-Oxoglutarate <=> 3-Sulfinylpyruvate + L-Glutamate (R02619, EC 2.6.1.1). Catalysed by aspartate aminotransferase: aspC (SHEWBE_2787).
  Mercaptopyruvate => Pyruvate. Mercaptopyruvate + Thioredoxin <=> Hydrogen sulfide + Pyruvate + Thioredoxin disulfide (R03105, EC 2.8.1.2). Catalysed by thiosulfate/3-mercaptopyruvate sulfurtransferase: SHEWBE_3051.
  L-Cysteine <=> Mercaptopyruvate. L-Cysteine + 2-Oxoglutarate <=> Mercaptopyruvate + Glutamate (R00896, EC 2.6.1.1). Catalysed by aspartate aminotransferase: aspC.
  L-Cysteate <=> 3-Sulfopyruvate. L-Cysteate + 2-Oxoglutarate <=> 3-Sulfopyruvate + L-Glutamate (R02433, EC 2.6.1.1). Catalysed by aspartate aminotransferase: aspC.
  L-Cystine => Thiocysteine. L-Cystine + H2O <=> Pyruvate + Ammonia + Thiocysteine (R02408, EC 4.4.1.13). Catalysed by cysteine-S-conjugate beta-lyase: metC.
  L-Serine => Dehydroalanine. L-Serine <=> Dehydroalanine + H2O (R00590, EC 4.3.1.17). Catalysed by L-serine dehydratase: sdaA (SHEWBE_3214).
  O-Phospho-L-serine <=> 3-Phosphonooxypyruvate. O-Phospho-L-serine + 2-Oxoglutarate <=> 3-Phosphonooxypyruvate + L-Glutamate (R04173, EC 2.6.1.52). Catalysed by phosphoserine aminotransferase: serC (SHEWBE_2788).
  O-Phospho-L-serine => L-Cysteine. O-Phospho-L-serine + Hydrogen sulfide <=> L-Cysteine + Orthophosphate (R07274, EC 2.5.1.47). Catalysed by cysteine synthase: SHEWBE_2606, cysK.
  O-Acetyl-L-serine => S-Sulfo-L-cysteine. O-Acetyl-L-serine + Thiosulfate <=> S-Sulfo-L-cysteine + Acetate (R03132, EC 2.5.1.144). Catalysed by S-sulfo-L-cysteine synthase (O-acetyl-L-serine-dependent): cysM (SHEWBE_2920).
  L-Methionine S-oxide => L-Methionine. L-Methionine + Thioredoxin disulfide + H2O <=> L-Methionine S-oxide + Thioredoxin (R02025, EC 1.8.4.14). Catalysed by L-methionine (R)-S-oxide reductase: yebR (SHEWBE_2389).
  (2R)-3-Sulfolactate <=> 3-Sulfopyruvate. (2R)-3-Sulfolactate + NAD+ <=> 3-Sulfopyruvate + NADH + H+ (R07136, EC 1.1.1.37). Catalysed by malate dehydrogenase: mdh (SHEWBE_4231).

The pathway described above: Cysteine and methionine metabolism - Shewanella benthica
KEGG pathway sbk00270
Class: Metabolism > Amino acid metabolism

Cysteine and methionine are sulfur-containing amino acids. Cysteine is synthesized from serine through different pathways in different organism groups. In bacteria and plants, cysteine is converted from serine (via acetylserine) by transfer of hydrogen sulfide. In animals, methionine-derived homocysteine is used as sulfur source and its condensation product with serine (cystathionine) is converted to cysteine. Cysteine is metabolized to pyruvate in multiple routes. Methionine is an essential amino acid, which animals cannot synthesize. In bacteria and plants, methionine is synthesized from aspartate. S-Adenosylmethionine (SAM), synthesized from methionine and ATP, is a methyl group donor in many important transfer reactions including DNA methylation for regulation of gene expression. SAM may also be used to regenerate methionine in the methionine salvage pathway.

Modules complete in this genome:
  Cysteine biosynthesis, serine => cysteine (M00021)
  Methionine biosynthesis, aspartate => homoserine => methionine (M00017)
